Nucleotide excision repair - Coccomyxa subellipsoidea
KEGG pathway csl03420
Organism: Coccomyxa subellipsoidea (Eukaryotes > Plants > Green algae > Trebouxiophyceae)
Genes are placed on KEGG's reference pathway by orthology. The organism may not use every step.
Class: Genetic Information Processing > Replication and repair

Genes:
- COCSUDRAFT_11538: DNA/RNA polymerase [K02335; EC 2.7.7.7]
- COCSUDRAFT_21809: ring-box protein [K03868; EC 2.3.2.32]
- COCSUDRAFT_54322: Cullin-domain-containing protein [K10609]
- COCSUDRAFT_28729: hypothetical protein [K10610]
- COCSUDRAFT_2514: WD40 repeat-like protein [K10140]
- COCSUDRAFT_43451: Rad4-domain-containing protein [K10838]
- COCSUDRAFT_24706: UV excision repair protein Rad23 [K10839]
- COCSUDRAFT_37685: WD40 repeat-like protein [K10570]
- COCSUDRAFT_34894: hypothetical protein [K10841]
- COCSUDRAFT_26599: beta and beta-prime subunits of DNA dependent RNA-polymerase [K03006; EC 2.7.7.6]
- COCSUDRAFT_54821: RNA polymerase II second largest subunit [K03010; EC 2.7.7.6]
- COCSUDRAFT_31668: DNA-directed RNA polymerase II, 36 kDa polypeptide [K03011]
- COCSUDRAFT_54196: polymeras-like protein II polypeptide D [K03012]
- COCSUDRAFT_23738: DNA-directed RNA polymerase II, 23 kDa polypeptide [K03013]
- COCSUDRAFT_53409: RNA polymerase Rpb6 [K03014]
- COCSUDRAFT_24904: RNA polymerase II subunit B7 [K03015]
- COCSUDRAFT_44692: hypothetical protein [K03016]
- COCSUDRAFT_17601: DNA-directed RNA polymerase II, 14.5 kDa polypeptide [K03017]
- COCSUDRAFT_36935: hypothetical protein [K03007]
- COCSUDRAFT_26843: hypothetical protein [K03009]
- COCSUDRAFT_38697: RBP11-like subunits of RNA polymerase [K03008]
- COCSUDRAFT_20466: Pkinase-domain-containing protein [K02202; EC 2.7.11.22, 2.7.11.23]
- COCSUDRAFT_59138: hypothetical protein [K10842]
- COCSUDRAFT_64615: cyclin-like protein [K06634]
- COCSUDRAFT_35557: DNA repair helicase rad25 [K10843; EC 5.6.2.4]
- COCSUDRAFT_11765: DNA repair helicase [K10844; EC 5.6.2.3]
- COCSUDRAFT_83653: hypothetical protein [K10845]
- COCSUDRAFT_44752: hypothetical protein [K03141]
- COCSUDRAFT_14278: transcription factor TFIIH, 44 kDa subunit [K03142]
- COCSUDRAFT_21612: transcription factor Tfb4 [K03143]
- COCSUDRAFT_18513: Tfb2-domain-containing protein [K03144]
- COCSUDRAFT_18576: replication factor-a protein [K07466]
- COCSUDRAFT_19010: hypothetical protein [K07466]
- COCSUDRAFT_52361: replication protein A, subunit RPA32 [K10739]
- COCSUDRAFT_67716: hypothetical protein [K10740]
- COCSUDRAFT_34768: hypothetical protein [K10848; EC 3.1.-.-]
- COCSUDRAFT_18565: DNA repair protein rad10 [K10849]
- COCSUDRAFT_16696: DNA polymerase delta subunit one [K02327; EC 2.7.7.7]
- COCSUDRAFT_55361: DNA polymerase delta small subunit like protein [K02328]
- COCSUDRAFT_64902: hypothetical protein [K03504]
- COCSUDRAFT_54434: hypothetical protein [K03505]
- COCSUDRAFT_41124: DNA/RNA polymerase [K02324; EC 2.7.7.7]
- COCSUDRAFT_63221: DNA polymerase epsilon, subunit B [K02325; EC 2.7.7.7]
- COCSUDRAFT_30915: proliferating cell nuclear antigen [K04802]
- COCSUDRAFT_35298: proliferating cell nuclear antigen [K04802]
- COCSUDRAFT_3156: RFC1-domain-containing protein [K10754]
- COCSUDRAFT_35398: putative replication factor C 37 kDa subunit [K10755]
- COCSUDRAFT_55868: DNA replication factor C complex subunit 2 [K10755]
- COCSUDRAFT_11028: P-loop containing nucleoside triphosphate hydrolase protein [K10756]
- COCSUDRAFT_29598: DNA replication factor C complex subunit 5 [K10756]
- COCSUDRAFT_26120: ATP-dependent DNA ligase [K10747; EC 6.5.1.1, 6.5.1.6, 6.5.1.7]
